Polypeptide chain elongation in Apis cerana cerana

Class: Protein biosynthesis. Proteins placed by automatic annotation (unreviewed entries).

Other members. Genes: APICC_06765 (A0A2A3EDH9)
